Nitrate reduction (assimilation) in Pontivivens nitratireducens

Class: Nitrogen metabolism. Proteins placed by automatic annotation (unreviewed entries).

Other members. Genes: G8E03_06575 (A0A6G7VKJ5)
